Purine salvage in Delftia acidovorans SPH-1

Genome GCF_000018665.1 (Betaproteobacteria); 2 of 5 orthologous groups present.

- Apt, Adenine/guanine phosphoribosyltransferases (COG0503; EC 2.4.2.7): DACI_RS30615 (WP_012207849.1, 185 aa)
- Hpt1, Hypoxanthine phosphoribosyltransferase (COG2236; EC  2.4.2.8;EC 2.4.2.22): DACI_RS25320 (WP_012206807.1, 174 aa)
Not found in this genome: DeoD (COG0813), XapA (COG0005), HptA (COG0634)
